# Citrate cycle (TCA cycle) - Dysosmobacter welbionis
KEGG pathway obj00020
Organism: Dysosmobacter welbionis (Prokaryotes > Bacteria > Clostridia > Dysosmobacter)
The steps and any description are KEGG's general ones. This genome's genes are matched to them by orthology.
Class: Metabolism > Carbohydrate metabolism

[Pyruvate oxidation, pyruvate => acetyl-CoA (module M00307, complete in this genome)]
(1) Pyruvate + Thiamin diphosphate => 2-(alpha-Hydroxyethyl)thiamine diphosphate. Reaction R00014. No gene is listed for this step.
(2) 2-(alpha-Hydroxyethyl)thiamine diphosphate + Enzyme N6-(lipoyl)lysine => [Dihydrolipoyllysine-residue acetyltransferase] S-acetyldihydrolipoyllysine + Thiamin diphosphate. Reaction R03270. No gene is listed for this step.
(3) [Dihydrolipoyllysine-residue acetyltransferase] S-acetyldihydrolipoyllysine <=> Acetyl-CoA + Enzyme N6-(dihydrolipoyl)lysine. Acetyl-CoA + Enzyme N6-(dihydrolipoyl)lysine <=> CoA + [Dihydrolipoyllysine-residue acetyltransferase] S-acetyldihydrolipoyllysine (R02569, EC 2.3.1.12). Catalysed by pyruvate dehydrogenase E2 component (dihydrolipoyllysine-residue acetyltransferase): EIO64_00830, EIO64_11525, EIO64_13275.
  Alternative to steps 1-3: Pyruvate => Acetyl-CoA. Pyruvate + CoA + NAD+ <=> Acetyl-CoA + CO2 + NADH + H+ (R00209, EC 1.2.1.104). Catalysed by dihydrolipoyl dehydrogenase: lpdA (EIO64_00835), lpdA (EIO64_11530), lpdA (EIO64_13280); pyruvate dehydrogenase E2 component (dihydrolipoyllysine-residue acetyltransferase): EIO64_00830, EIO64_11525, EIO64_13275. Alternatively: 2 Reduced ferredoxin + Acetyl-CoA + CO2 + 2 H+ <=> 2 Oxidized ferredoxin + Pyruvate + CoA (R01196, EC 1.2.7.1, 1.2.7.11). Catalysed by pyruvate ferredoxin oxidoreductase alpha subunit: porA (EIO64_15955); pyruvate ferredoxin oxidoreductase beta subunit: EIO64_15950; pyruvate ferredoxin oxidoreductase gamma subunit: EIO64_15965; 2-oxoglutarate/2-oxoacid ferredoxin oxidoreductase subunit beta: EIO64_10865; pyruvate-ferredoxin/flavodoxin oxidoreductase: nifJ (EIO64_00660), nifJ (EIO64_09615), nifJ (EIO64_09755), nifJ (EIO64_14655). Alternatively: Pyruvate + CoA + Oxidized flavodoxin <=> Acetyl-CoA + CO2 + Reduced flavodoxin (R10866, EC 1.2.8.1). Catalysed by pyruvate-ferredoxin/flavodoxin oxidoreductase: nifJ.
(4) Enzyme N6-(dihydrolipoyl)lysine <=> Enzyme N6-(lipoyl)lysine. Enzyme N6-(dihydrolipoyl)lysine + NAD+ <=> Enzyme N6-(lipoyl)lysine + NADH + H+ (R07618, EC 1.8.1.4). Catalysed by dihydrolipoyl dehydrogenase: lpdA.

[Citrate cycle, first carbon oxidation, oxaloacetate => 2-oxoglutarate (module M00010, partly present)]
(1) Oxaloacetate + Acetyl-CoA <=> Citrate. Citrate + CoA <=> Acetyl-CoA + H2O + Oxaloacetate (R00351, EC 2.3.3.5). Catalysed by 2-methylcitrate synthase: EIO64_09165.
(2) Citrate <=> Isocitrate. Reaction R01325 then R01900 or R01324. No gene is listed for this step.
(3) Isocitrate => 2-Oxoglutarate. Isocitrate + NADP+ <=> Oxalosuccinate + NADPH + H+ (R01899, EC 1.1.1.42). Catalysed by isocitrate dehydrogenase: EIO64_03345. Then: Oxalosuccinate <=> 2-Oxoglutarate + CO2 (R00268, EC 1.1.1.42). Catalysed by isocitrate dehydrogenase: EIO64_03345. Alternatively: Isocitrate + NADP+ <=> 2-Oxoglutarate + CO2 + NADPH + H+ (R00267, EC 1.1.1.42). Catalysed by isocitrate dehydrogenase: EIO64_03345.

[Further reactions]
  2-Oxoglutarate <=> Succinyl-CoA. 2 Reduced ferredoxin + Succinyl-CoA + CO2 + 2 H+ <=> 2 Oxidized ferredoxin + 2-Oxoglutarate + CoA (R01197, EC 1.2.7.11, 1.2.7.3). Catalysed by 2-oxoglutarate/2-oxoacid ferredoxin oxidoreductase subunit beta: EIO64_10865; 2-oxoglutarate ferredoxin oxidoreductase subunit delta: EIO64_10855; 2-oxoglutarate ferredoxin oxidoreductase subunit gamma: EIO64_10870.
  Fumarate <=> (S)-Malate. (S)-Malate <=> Fumarate + H2O (R01082, EC 4.2.1.2). Catalysed by fumarate hydratase, class II: fumC (EIO64_11970).
  Oxaloacetate => Phosphoenolpyruvate. ATP + Oxaloacetate <=> ADP + Phosphoenolpyruvate + CO2 (R00341, EC 4.1.1.49). Catalysed by phosphoenolpyruvate carboxykinase (ATP): pckA (EIO64_14770).
  Pyruvate => Oxaloacetate. ATP + Pyruvate + HCO3- <=> ADP + Orthophosphate + Oxaloacetate (R00344, EC 6.4.1.1). Catalysed by pyruvate carboxylase: EIO64_06265.

[Modules complete in this genome]
  Pyruvate oxidation, pyruvate => acetyl-CoA (M00307)
